Nitrate reduction (assimilation) in Mucilaginibacter auburnensis

Class: Nitrogen metabolism. Proteins placed by automatic annotation (unreviewed entries).

Other members. Genes: CLV57_0788 (A0A2H9VSK5)
